MapMan bin: Amino acid metabolism > biosynthesis > aspartate family > asparagine > asparagine aminotransaminase
Species: Secale cereale
Database: MapMan bin assignment (PLAZA 5.0)
Identifier: 4.1.2.1.3
Parent bin: Amino acid metabolism > biosynthesis > aspartate family > asparagine

Genes assigned to this bin (1):
- GWHGASIY020358
